alpha-Linolenic acid metabolism - Campylobacter sputorum
KEGG pathway cspf00592
Organism: Campylobacter sputorum (Prokaryotes > Bacteria > Campylobacterota > Campylobacter)
Derived from the reference map by orthology, which does not show that the pathway is active here.
Class: Metabolism > Lipid metabolism

Reactions
- Phosphatidylcholine => (9Z,12Z,15Z)-Octadecatrienoic acid. Phosphatidylcholine + H2O <=> 1-Acyl-sn-glycero-3-phosphocholine + (9Z,12Z,15Z)-Octadecatrienoic acid (R07859, EC 3.1.1.4). Catalysed by phospholipase A1/A2: pldA (CSF_0303).
- Phosphatidylcholine => (9Z,12Z,15Z)-Octadecatrienoic acid. Phosphatidylcholine + H2O <=> 2-Acyl-sn-glycero-3-phosphocholine + (9Z,12Z,15Z)-Octadecatrienoic acid (R07860, EC 3.1.1.32). Catalysed by phospholipase A1/A2: pldA.

Compounds on the reference map, across all species
Phosphatidylcholine; (9S,13S,15Z)-12-Oxophyto-10,15-dienoate; (9Z,15Z)-(13S)-12,13-Epoxyoctadeca-9,11,15-trienoic acid; (9S,13S,15Z)-12-Oxo-10,11-dihydrophyto-15-enoate; 13(S)-HPOT; (9Z,12Z,15Z)-Octadecatrienoic acid; (-)-Jasmonic acid; 3-Hexenol; Methyl jasmonate; Stearidonic acid; Traumatic acid; Traumatin; 3-Hexenal; 12-Oxo-9(Z)-dodecenoic acid; 13(S)-HOT; (+)-7-Isojasmonic acid; (+)-7-Isomethyljasmonate; Etherolenic acid; Colnelenic acid; 9(S)-HPOT; 9-Oxononanoic acid; 3,6-Nonadienal; 9,10-EOT; 10-OPDA; 9(S)-HOT; OPC8-CoA; trans-2-Enoyl-OPC8-CoA; 3-Oxo-OPC8-CoA; OPC6-CoA; trans-2-Enoyl-OPC6-CoA; 3-Oxo-OPC6-CoA; OPC4-CoA; trans-2-Enoyl-OPC4-CoA; 3-Oxo-OPC4-CoA; (+)-7-Isojasmonic acid CoA; 2(R)-HPOT; 2(R)-HOT; Heptadecatrienal; Norlinolenic acid; Volicitin; 17-Hydroxylinolenic acid; (3Z)-Hex-3-en-1-yl acetate; 9-Hydroxy-12-oxo-10(E),15(Z)-octadecadienoic acid; 9-Hydroxy-12-oxo-15(Z)-octadecenoic acid
